N(7)-methylguanine-tRNA biosynthesis in Mariprofundus erugo

Class: tRNA modification. Proteins placed by automatic annotation (unreviewed entries).

Member: tRNA (guanine(46)-N(7))-methyltransferase (EC 2.1.1.33). Genes: trmB (FEF65_01210, A0A5R9GSF4)
  guanosine(46) in tRNA + S-adenosyl-L-methionine = N(7)-methylguanosine(46) in tRNA + S-adenosyl-L-homocysteine [RHEA:42708]
